Organism: Streptomyces corchorusii. Proteins placed by automatic annotation (unreviewed entries).

Other members. Genes: lspA (AQJ11_19600, A0A101Q9A3)

Pathway: lipoprotein biosynthesis (signal peptide cleavage) (protein modification) in Streptomyces corchorusii.
